Clusters of the STRING functional association network
Organism: Solanum tuberosum

Ketoreductase activity, and 3-hydroxyacyl-CoA dehydratase activity: M1AQC4_SOLTU, M1AYB0_SOLTU, M1B9E7_SOLTU, M1C5F4_SOLTU, M1C660_SOLTU
Mixed, incl. Elongation factor, and No apical meristem-associated, C-terminal domain: M0ZK43_SOLTU, M0ZQE5_SOLTU, M1A463_SOLTU, M1A6S8_SOLTU, M1AED5_SOLTU, M1AJP0_SOLTU, M1ALA6_SOLTU, M1AT04_SOLTU, M1AZX1_SOLTU, M1BA84_SOLTU, M1BDH0_SOLTU, M1BN37_SOLTU, M1BQM9_SOLTU, M1CM67_SOLTU, M1CPJ9_SOLTU, M1CQ04_SOLTU, M1CU36_SOLTU, M1CVK2_SOLTU, M1D2R1_SOLTU, M1DFK4_SOLTU, M1DYK3_SOLTU, TCTP, Ef-p, Q308A7_SOLTU
Aldehyde decarbonylase activity, and Suberin biosynthetic process: M0ZIY5_SOLTU, M1ABM7_SOLTU, M1ADE2_SOLTU, M1BRP0_SOLTU, M1D7X5_SOLTU
Elongation factor, and No apical meristem-associated, C-terminal domain: M0ZQE5_SOLTU, M1A6S8_SOLTU, M1AED5_SOLTU, M1AJP0_SOLTU, M1ALA6_SOLTU, M1AZX1_SOLTU, M1BA84_SOLTU, M1BDH0_SOLTU, M1BQM9_SOLTU, M1CM67_SOLTU, M1CPJ9_SOLTU, M1CVK2_SOLTU, M1D2R1_SOLTU, M1DFK4_SOLTU, TCTP, Ef-p, Q308A7_SOLTU
Mixed, incl. Wax biosynthesis, and Purple acid phosphatase, metallophosphatase domain: M0ZMY1_SOLTU, M0ZN34_SOLTU, M0ZS89_SOLTU, M0ZS93_SOLTU, M0ZSX2_SOLTU, M0ZUQ7_SOLTU, M0ZUQ9_SOLTU, M0ZWN4_SOLTU, M1AAF0_SOLTU, M1AAF1_SOLTU, M1AAF2_SOLTU, M1AAF3_SOLTU, M1ABM8_SOLTU, M1ABM9_SOLTU, M1ABN0_SOLTU, M1AD80_SOLTU, M1AGF8_SOLTU, M1AGG0_SOLTU, M1AHG5_SOLTU, M1AHG6_SOLTU, M1AIC8_SOLTU, M1AME3_SOLTU, M1AMV7_SOLTU, M1AWF5_SOLTU, M1AYN3_SOLTU, M1B548_SOLTU, M1B6K8_SOLTU, M1B6K9_SOLTU, M1B6L0_SOLTU, M1B6L1_SOLTU, M1B6L3_SOLTU, M1B6L5_SOLTU, M1B9I3_SOLTU, M1BIV5_SOLTU, M1BNC5_SOLTU, M1BRQ1_SOLTU, M1C0M6_SOLTU, M1C3W2_SOLTU, M1C6Z8_SOLTU, M1C7I6_SOLTU, M1CGZ9_SOLTU, M1CHL1_SOLTU, M1CR75_SOLTU, M1CXU7_SOLTU, M1D1Z7_SOLTU, M1D1Z8_SOLTU, M1D309_SOLTU, M1D3F2_SOLTU, M1DLT8_SOLTU, M1DNU8_SOLTU, M1DXZ4_SOLTU
Wax biosynthesis, and Purple acid phosphatase, metallophosphatase domain: M0ZMY1_SOLTU, M0ZN34_SOLTU, M0ZS89_SOLTU, M0ZS93_SOLTU, M0ZSX2_SOLTU, M0ZWN4_SOLTU, M1AAF0_SOLTU, M1AAF1_SOLTU, M1AAF2_SOLTU, M1AAF3_SOLTU, M1ABM8_SOLTU, M1ABM9_SOLTU, M1ABN0_SOLTU, M1AD80_SOLTU, M1AGF8_SOLTU, M1AGG0_SOLTU, M1AHG5_SOLTU, M1AHG6_SOLTU, M1AIC8_SOLTU, M1AME3_SOLTU, M1AMV7_SOLTU, M1AWF5_SOLTU, M1B6K8_SOLTU, M1B6K9_SOLTU, M1B6L0_SOLTU, M1B6L1_SOLTU, M1B6L3_SOLTU, M1B6L5_SOLTU, M1B9I3_SOLTU, M1BIV5_SOLTU, M1BNC5_SOLTU, M1BRQ1_SOLTU, M1C3W2_SOLTU, M1C6Z8_SOLTU, M1C7I6_SOLTU, M1CGZ9_SOLTU, M1CHL1_SOLTU, M1CR75_SOLTU, M1D1Z7_SOLTU, M1D1Z8_SOLTU, M1D309_SOLTU, M1DLT8_SOLTU, M1DNU8_SOLTU, M1DXZ4_SOLTU
Mixed, incl. Wax biosynthesis, and Iron/zinc purple acid phosphatase-like protein C: M0ZMY1_SOLTU, M0ZS89_SOLTU, M0ZS93_SOLTU, M1AAF0_SOLTU, M1AAF1_SOLTU, M1AAF2_SOLTU, M1AAF3_SOLTU, M1ABM8_SOLTU, M1ABM9_SOLTU, M1ABN0_SOLTU, M1AGF8_SOLTU, M1AGG0_SOLTU, M1AHG5_SOLTU, M1AHG6_SOLTU, M1AIC8_SOLTU, M1AME3_SOLTU, M1AMV7_SOLTU, M1AWF5_SOLTU, M1B6K8_SOLTU, M1B6K9_SOLTU, M1B6L0_SOLTU, M1B6L1_SOLTU, M1B6L3_SOLTU, M1B6L5_SOLTU, M1B9I3_SOLTU, M1BNC5_SOLTU, M1C6Z8_SOLTU, M1C7I6_SOLTU, M1CGZ9_SOLTU, M1CHL1_SOLTU, M1CR75_SOLTU, M1D1Z7_SOLTU, M1D1Z8_SOLTU, M1D309_SOLTU, M1DLT8_SOLTU, M1DNU8_SOLTU, M1DXZ4_SOLTU
Wax biosynthesis, and Interconversion of polyamines: M0ZMY1_SOLTU, M0ZS89_SOLTU, M0ZS93_SOLTU, M1AAF0_SOLTU, M1AAF1_SOLTU, M1AAF2_SOLTU, M1AAF3_SOLTU, M1ABM8_SOLTU, M1ABM9_SOLTU, M1ABN0_SOLTU, M1AGG0_SOLTU, M1AHG5_SOLTU, M1AHG6_SOLTU, M1AIC8_SOLTU, M1AMV7_SOLTU, M1AWF5_SOLTU, M1B6K8_SOLTU, M1B6K9_SOLTU, M1B6L0_SOLTU, M1B6L1_SOLTU, M1B6L3_SOLTU, M1B6L5_SOLTU, M1C7I6_SOLTU, M1CHL1_SOLTU, M1CR75_SOLTU, M1D1Z7_SOLTU, M1D1Z8_SOLTU, M1D309_SOLTU, M1DNU8_SOLTU, M1DXZ4_SOLTU
Wax biosynthesis, and Interconversion of polyamines: M0ZS89_SOLTU, M0ZS93_SOLTU, M1AAF0_SOLTU, M1AAF2_SOLTU, M1AAF3_SOLTU, M1ABM8_SOLTU, M1ABM9_SOLTU, M1ABN0_SOLTU, M1AMV7_SOLTU, M1B6K8_SOLTU, M1B6K9_SOLTU, M1B6L0_SOLTU, M1B6L1_SOLTU, M1B6L3_SOLTU, M1B6L5_SOLTU, M1CHL1_SOLTU, M1DXZ4_SOLTU
Wax biosynthesis, and Interconversion of polyamines: M0ZS93_SOLTU, M1AAF0_SOLTU, M1AAF2_SOLTU, M1ABM8_SOLTU, M1ABM9_SOLTU, M1AMV7_SOLTU, M1B6K8_SOLTU, M1B6L1_SOLTU, M1B6L3_SOLTU, M1CHL1_SOLTU, M1DXZ4_SOLTU
long-chain-fatty-acyl-CoA reductase activity, and Interconversion of polyamines: M1ABM8_SOLTU, M1ABM9_SOLTU, M1B6K8_SOLTU, M1B6L1_SOLTU, M1B6L3_SOLTU, M1DXZ4_SOLTU
Elongation factor, and Elongation factor Tu C-terminal domain: M1AED5_SOLTU, M1ALA6_SOLTU, M1BA84_SOLTU, M1BDH0_SOLTU, M1BQM9_SOLTU, M1CM67_SOLTU, M1CPJ9_SOLTU, M1CVK2_SOLTU, M1DFK4_SOLTU, TCTP, Ef-p, Q308A7_SOLTU
Long-chain fatty-acyl-CoA metabolic process, and Interconversion of polyamines: M0ZS93_SOLTU, M1AAF0_SOLTU, M1AAF2_SOLTU, M1AMV7_SOLTU, M1CHL1_SOLTU
long-chain-fatty-acyl-CoA reductase activity, and Interconversion of polyamines: M0ZS89_SOLTU, M1AAF3_SOLTU, M1ABN0_SOLTU, M1B6K9_SOLTU, M1B6L0_SOLTU, M1B6L5_SOLTU
Translation elongation factor EF1A, eukaryotic/archaeal, and EF-1 guanine nucleotide exchange domain: M1AED5_SOLTU, M1ALA6_SOLTU, M1BQM9_SOLTU, M1CM67_SOLTU, TCTP, Ef-p
Purple acid phosphatase, Fn3-like domain, and Male sterility protein: M1AAF1_SOLTU, M1AHG6_SOLTU, M1AIC8_SOLTU, M1CR75_SOLTU, M1D1Z7_SOLTU, M1D309_SOLTU
Chalcone and stilbene synthases, N-terminal domain, and Chalcone and stilbene synthases, C-terminal domain: M1AGF8_SOLTU, M1AME3_SOLTU, M1B9I3_SOLTU, M1BNC5_SOLTU, M1C6Z8_SOLTU
Purple acid phosphatase, N-terminal, and Dynamin GTPase effector domain: M0ZN34_SOLTU, M0ZSX2_SOLTU, M1AD80_SOLTU, M1BIV5_SOLTU, M1BRQ1_SOLTU
Purple acid phosphatase-like, and Cytochrome P450, conserved site: M0ZUQ7_SOLTU, M0ZUQ9_SOLTU, M1B548_SOLTU, M1C0M6_SOLTU, M1CXU7_SOLTU
Cutin, suberine and wax biosynthesis, and Biosynthesis of maresins: M0ZG53_SOLTU, M0ZG64_SOLTU, M0ZGT2_SOLTU, M0ZGZ0_SOLTU, M0ZPQ0_SOLTU, M0ZQY5_SOLTU, M0ZRS3_SOLTU, M0ZSZ7_SOLTU, M0ZUH3_SOLTU, M1A063_SOLTU, M1A150_SOLTU, M1A544_SOLTU, M1ABE3_SOLTU, M1AL40_SOLTU, M1AL42_SOLTU, M1APN8_SOLTU, M1ASS5_SOLTU, M1ASS7_SOLTU, M1B4I2_SOLTU, M1B6M3_SOLTU, M1BIS6_SOLTU, M1BM52_SOLTU, M1BYI8_SOLTU, M1C1E5_SOLTU, M1C1E7_SOLTU, CYP77A19, M1CB33_SOLTU, CYP77A20, M1CNN5_SOLTU, M1CQY4_SOLTU, M1CV68_SOLTU, M1CVR0_SOLTU, M1CZ99_SOLTU, M1CZE3_SOLTU, M1D3U5_SOLTU, M1D4C2_SOLTU, M1D4J8_SOLTU, M1DGY6_SOLTU, M1E012_SOLTU, M1E073_SOLTU, M1E0V8_SOLTU, CASP1_SOLTU
Cutin, suberine and wax biosynthesis: M0ZG53_SOLTU, M0ZGT2_SOLTU, M0ZGZ0_SOLTU, M0ZPQ0_SOLTU, M0ZQY5_SOLTU, M0ZRS3_SOLTU, M0ZSZ7_SOLTU, M1A150_SOLTU, M1ABE3_SOLTU, M1AL40_SOLTU, M1AL42_SOLTU, M1APN8_SOLTU, M1BM52_SOLTU, CYP77A19, CYP77A20, M1CQY4_SOLTU, M1CV68_SOLTU, M1CVR0_SOLTU, M1CZ99_SOLTU, M1D3U5_SOLTU, M1D4C2_SOLTU, M1DGY6_SOLTU, M1E073_SOLTU, M1E0V8_SOLTU
Cutin, suberine and wax biosynthesis: M0ZG53_SOLTU, M0ZGT2_SOLTU, M0ZGZ0_SOLTU, M0ZPQ0_SOLTU, M0ZRS3_SOLTU, M1A150_SOLTU, M1AL42_SOLTU, M1APN8_SOLTU, CYP77A19, CYP77A20, M1CQY4_SOLTU, M1CV68_SOLTU, M1CZ99_SOLTU, M1D4C2_SOLTU, M1DGY6_SOLTU, M1E073_SOLTU, M1E0V8_SOLTU
Cutin, suberine and wax biosynthesis: M0ZPQ0_SOLTU, M0ZRS3_SOLTU, M1A150_SOLTU, M1AL42_SOLTU, M1APN8_SOLTU, CYP77A19, CYP77A20, M1CQY4_SOLTU, M1CV68_SOLTU, M1CZ99_SOLTU, M1E0V8_SOLTU
Fatty acid omega-hydroxylase activity, and Fatty acid omega-oxidation: M0ZPQ0_SOLTU, M0ZRS3_SOLTU, CYP77A19, M1CQY4_SOLTU, M1CZ99_SOLTU
Caleosin-related, and Response to arsenic-containing substance: M0ZQY5_SOLTU, M0ZSZ7_SOLTU, M1ABE3_SOLTU, M1AL40_SOLTU, M1BM52_SOLTU, M1CVR0_SOLTU, M1D3U5_SOLTU
Mixed, incl. Biosynthesis of maresins, and AMP transport: M0ZG64_SOLTU, M0ZUH3_SOLTU, M1A063_SOLTU, M1A544_SOLTU, M1ASS5_SOLTU, M1ASS7_SOLTU, M1B4I2_SOLTU, M1B6M3_SOLTU, M1BIS6_SOLTU, M1BYI8_SOLTU, M1C1E5_SOLTU, M1C1E7_SOLTU, M1CB33_SOLTU, M1CNN5_SOLTU, M1CZE3_SOLTU, M1D4J8_SOLTU, M1E012_SOLTU
Mixed, incl. Biosynthesis of maresins, and AMP transport: M0ZG64_SOLTU, M0ZUH3_SOLTU, M1A063_SOLTU, M1A544_SOLTU, M1B4I2_SOLTU, M1B6M3_SOLTU, M1BYI8_SOLTU, M1C1E7_SOLTU, M1CB33_SOLTU, M1CNN5_SOLTU, M1D4J8_SOLTU, M1E012_SOLTU
Mixed, incl. Biosynthesis of maresins, and AMP transport: M0ZG64_SOLTU, M0ZUH3_SOLTU, M1A544_SOLTU, M1B4I2_SOLTU, M1C1E7_SOLTU, M1D4J8_SOLTU, M1E012_SOLTU
Endoplasmic reticulum membrane organization, and Steroid binding: B13G_2, M0ZWK8_SOLTU, M0ZZL6_SOLTU, M0ZZN0_SOLTU, M1A0P6_SOLTU, M1AD47_SOLTU, M1ANI0_SOLTU, M1APY1_SOLTU, M1AQG4_SOLTU, M1ARC8_SOLTU, M1ASC2_SOLTU, M1AXH5_SOLTU, M1B3A4_SOLTU, M1B4X6_SOLTU, M1B6V6_SOLTU, M1B841_SOLTU, M1B9D3_SOLTU, M1BC46_SOLTU, M1BD33_SOLTU, M1BEU1_SOLTU, M1BH39_SOLTU, M1BI74_SOLTU, M1BJW8_SOLTU, M1BN31_SOLTU, M1BNX4_SOLTU, M1BTZ2_SOLTU, M1BY72_SOLTU, M1BZ56_SOLTU, M1BZU4_SOLTU, M1C1A3_SOLTU, M1CG72_SOLTU, M1CG73_SOLTU, M1CGD9_SOLTU, M1CHF4_SOLTU, M1CKR9_SOLTU, M1CSW9_SOLTU, M1CU07_SOLTU, M1CXG3_SOLTU, M1CXM2_SOLTU, M1D7C7_SOLTU
Endoplasmic reticulum membrane organization, and Steroid binding: M0ZZL6_SOLTU, M0ZZN0_SOLTU, M1A0P6_SOLTU, M1AD47_SOLTU, M1APY1_SOLTU, M1AQG4_SOLTU, M1ARC8_SOLTU, M1ASC2_SOLTU, M1AXH5_SOLTU, M1B3A4_SOLTU, M1B4X6_SOLTU, M1B6V6_SOLTU, M1B841_SOLTU, M1B9D3_SOLTU, M1BC46_SOLTU, M1BD33_SOLTU, M1BEU1_SOLTU, M1BH39_SOLTU, M1BJW8_SOLTU, M1BN31_SOLTU, M1BNX4_SOLTU, M1BTZ2_SOLTU, M1BY72_SOLTU, M1BZ56_SOLTU, M1BZU4_SOLTU, M1C1A3_SOLTU, M1CG72_SOLTU, M1CG73_SOLTU, M1CGD9_SOLTU, M1CHF4_SOLTU, M1CKR9_SOLTU, M1CU07_SOLTU, M1CXG3_SOLTU, M1CXM2_SOLTU, M1D7C7_SOLTU
Endoplasmic reticulum membrane organization, and Oxysterol-binding protein: M0ZZL6_SOLTU, M1A0P6_SOLTU, M1AD47_SOLTU, M1APY1_SOLTU, M1AQG4_SOLTU, M1ARC8_SOLTU, M1ASC2_SOLTU, M1AXH5_SOLTU, M1B3A4_SOLTU, M1B4X6_SOLTU, M1B6V6_SOLTU, M1B841_SOLTU, M1BC46_SOLTU, M1BD33_SOLTU, M1BEU1_SOLTU, M1BN31_SOLTU, M1BNX4_SOLTU, M1BTZ2_SOLTU, M1BY72_SOLTU, M1BZ56_SOLTU, M1BZU4_SOLTU, M1C1A3_SOLTU, M1CG72_SOLTU, M1CG73_SOLTU, M1CGD9_SOLTU, M1CHF4_SOLTU, M1CKR9_SOLTU, M1CU07_SOLTU, M1CXG3_SOLTU, M1D7C7_SOLTU
Endoplasmic reticulum membrane organization, and Oxysterol-binding protein: M0ZZL6_SOLTU, M1A0P6_SOLTU, M1AD47_SOLTU, M1APY1_SOLTU, M1ARC8_SOLTU, M1ASC2_SOLTU, M1AXH5_SOLTU, M1B3A4_SOLTU, M1B4X6_SOLTU, M1B6V6_SOLTU, M1BD33_SOLTU, M1BEU1_SOLTU, M1BN31_SOLTU, M1BNX4_SOLTU, M1BTZ2_SOLTU, M1BY72_SOLTU, M1BZU4_SOLTU, M1C1A3_SOLTU, M1CG72_SOLTU, M1CG73_SOLTU, M1CGD9_SOLTU, M1CHF4_SOLTU, M1CKR9_SOLTU, M1CU07_SOLTU, M1D7C7_SOLTU
Endoplasmic reticulum localization, and Oxysterol-binding protein: M1A0P6_SOLTU, M1AD47_SOLTU, M1APY1_SOLTU, M1ARC8_SOLTU, M1ASC2_SOLTU, M1AXH5_SOLTU, M1B3A4_SOLTU, M1B6V6_SOLTU, M1BD33_SOLTU, M1BEU1_SOLTU, M1BN31_SOLTU, M1BNX4_SOLTU, M1BTZ2_SOLTU, M1BY72_SOLTU, M1C1A3_SOLTU, M1CGD9_SOLTU, M1CHF4_SOLTU, M1CKR9_SOLTU, M1CU07_SOLTU
Endoplasmic reticulum localization, and Oxysterol-binding protein: M1A0P6_SOLTU, M1AD47_SOLTU, M1APY1_SOLTU, M1ARC8_SOLTU, M1ASC2_SOLTU, M1AXH5_SOLTU, M1BD33_SOLTU, M1BNX4_SOLTU, M1BTZ2_SOLTU, M1BY72_SOLTU, M1C1A3_SOLTU, M1CHF4_SOLTU, M1CU07_SOLTU
Oxysterol-binding protein, and Endoplasmic reticulum localization: M1A0P6_SOLTU, M1ARC8_SOLTU, M1ASC2_SOLTU, M1AXH5_SOLTU, M1BNX4_SOLTU, M1BTZ2_SOLTU, M1C1A3_SOLTU, M1CU07_SOLTU
Mixed, incl. Oxysterol-binding protein, conserved site, and Patellin: B13G_2, M0ZWK8_SOLTU, M1ANI0_SOLTU, M1BI74_SOLTU, M1CSW9_SOLTU
Mixed, incl. Cytochrome b5, heme-binding site, and MOSC domain: M0ZGL7_SOLTU, M0ZJC8_SOLTU, M0ZL49_SOLTU, M0ZQ59_SOLTU, M0ZRX6_SOLTU, M1A3J2_SOLTU, M1ABC2_SOLTU, M1ACD1_SOLTU, M1ACS1_SOLTU, M1ASE9_SOLTU, M1AUR4_SOLTU, M1AVB5_SOLTU, M1B2U5_SOLTU, M1B4Z3_SOLTU, M1BAR6_SOLTU, M1BHT6_SOLTU, M1BL96_SOLTU, M1BSI0_SOLTU, M1BW92_SOLTU, M1BXY6_SOLTU, M1BY63_SOLTU, M1BYF8_SOLTU, M1C0A1_SOLTU, M1C7T2_SOLTU, M1CF35_SOLTU, M1CFP3_SOLTU, M1CL26_SOLTU, M1CNC1_SOLTU, M1CQF8_SOLTU, M1CQV9_SOLTU, M1CTH7_SOLTU, M1D2D7_SOLTU, M1D5F5_SOLTU
Mixed, incl. Cytochrome b5, heme-binding site, and MOSC domain: M0ZGL7_SOLTU, M0ZL49_SOLTU, M0ZQ59_SOLTU, M0ZRX6_SOLTU, M1A3J2_SOLTU, M1ABC2_SOLTU, M1ACD1_SOLTU, M1ACS1_SOLTU, M1ASE9_SOLTU, M1AVB5_SOLTU, M1B2U5_SOLTU, M1B4Z3_SOLTU, M1BAR6_SOLTU, M1BHT6_SOLTU, M1BL96_SOLTU, M1BSI0_SOLTU, M1BW92_SOLTU, M1BY63_SOLTU, M1BYF8_SOLTU, M1C0A1_SOLTU, M1C7T2_SOLTU, M1CFP3_SOLTU, M1CL26_SOLTU, M1CNC1_SOLTU, M1CQF8_SOLTU, M1CQV9_SOLTU, M1CTH7_SOLTU, M1D2D7_SOLTU
Mixed, incl. Cytochrome b5, heme-binding site, and Sterol desaturase Scs7: M0ZGL7_SOLTU, M0ZRX6_SOLTU, M1A3J2_SOLTU, M1ACD1_SOLTU, M1ACS1_SOLTU, M1AVB5_SOLTU, M1B2U5_SOLTU, M1B4Z3_SOLTU, M1BHT6_SOLTU, M1BL96_SOLTU, M1BSI0_SOLTU, M1BW92_SOLTU, M1BY63_SOLTU, M1C0A1_SOLTU, M1C7T2_SOLTU, M1CNC1_SOLTU, M1CQF8_SOLTU, M1CQV9_SOLTU, M1CTH7_SOLTU, M1D2D7_SOLTU
Mixed, incl. Cytochrome b5, heme-binding site, and Ferredoxin [2Fe-2S], plant: M0ZRX6_SOLTU, M1A3J2_SOLTU, M1AVB5_SOLTU, M1B2U5_SOLTU, M1B4Z3_SOLTU, M1BHT6_SOLTU, M1BL96_SOLTU, M1BSI0_SOLTU, M1BW92_SOLTU, M1C7T2_SOLTU, M1CQF8_SOLTU, M1CQV9_SOLTU, M1D2D7_SOLTU
